IMP biosynthesis via de novo pathway in Weeksella virosa DSM 16922

Class: Purine metabolism. Proteins placed by automatic annotation (unreviewed entries).

Sub-pathway: IMP from 5-formamido-1-(5-phospho-D-ribosyl)imidazole-4-carboxamide
Step 1 of 1: IMP cyclohydrolase (EC 3.5.4.10); phosphoribosylaminoimidazolecarboxamide formyltransferase (EC 2.1.2.3). Genes: purH (Weevi_1535, F0NZ18)
  IMP + H2O = 5-formamido-1-(5-phospho-D-ribosyl)imidazole-4-carboxamide [RHEA:18445]
  (6R)-10-formyltetrahydrofolate + 5-amino-1-(5-phospho-beta-D-ribosyl)imidazole-4-carboxamide = 5-formamido-1-(5-phospho-D-ribosyl)imidazole-4-carboxamide + (6S)-5,6,7,8-tetrahydrofolate [RHEA:22192]

Sub-pathway: N(1)-(5-phospho-D-ribosyl)glycinamide from 5-phospho-alpha-D-ribose 1-diphosphate
Step 1 of 2: amidophosphoribosyltransferase (EC 2.4.2.14). Genes: purF (Weevi_1618, F0NZG9)
  5-phospho-beta-D-ribosylamine + L-glutamate + diphosphate = 5-phospho-alpha-D-ribose 1-diphosphate + L-glutamine + H2O [RHEA:14905]
Step 2 of 2: phosphoribosylamine--glycine ligase (EC 6.3.4.13). Genes: purD (Weevi_1536, F0NZ19)
  5-phospho-beta-D-ribosylamine + glycine + ATP = N(1)-(5-phospho-beta-D-ribosyl)glycinamide + ADP + phosphate + H(+) [RHEA:17453]

Sub-pathway: N(2)-formyl-N(1)-(5-phospho-D-ribosyl)glycinamide from N(1)-(5-phospho-D-ribosyl)glycinamide (10-formyl THF route)
Step 1 of 1: phosphoribosylglycinamide formyltransferase 1 (EC 2.1.2.2). Genes: purN (Weevi_1534, F0NZ17)
  N(1)-(5-phospho-beta-D-ribosyl)glycinamide + (6R)-10-formyltetrahydrofolate = N(2)-formyl-N(1)-(5-phospho-beta-D-ribosyl)glycinamide + (6S)-5,6,7,8-tetrahydrofolate + H(+) [RHEA:15053]

Sub-pathway: 5-amino-1-(5-phospho-D-ribosyl)imidazole from N(2)-formyl-N(1)-(5-phospho-D-ribosyl)glycinamide
Step 2 of 2: phosphoribosylformylglycinamidine cyclo-ligase (EC 6.3.3.1). Genes: purM (Weevi_1619, F0NZH0)
  2-formamido-N(1)-(5-O-phospho-beta-D-ribosyl)acetamidine + ATP = 5-amino-1-(5-phospho-beta-D-ribosyl)imidazole + ADP + phosphate + H(+) [RHEA:23032]

Sub-pathway: 5-amino-1-(5-phospho-D-ribosyl)imidazole-4-carboxylate from 5-amino-1-(5-phospho-D-ribosyl)imidazole (N5-CAIR route)
Step 1 of 2: 5-(carboxyamino)imidazole ribonucleotide synthase (EC 6.3.4.18). Genes: purK (Weevi_0742, F0P0H2)
  5-amino-1-(5-phospho-beta-D-ribosyl)imidazole + hydrogencarbonate + ATP = 5-carboxyamino-1-(5-phospho-D-ribosyl)imidazole + ADP + phosphate + 2 H(+) [RHEA:19317]
Step 2 of 2: 5-(carboxyamino)imidazole ribonucleotide mutase (EC 5.4.99.18). Genes: purE (Weevi_0743, F0P0H3)
  5-carboxyamino-1-(5-phospho-D-ribosyl)imidazole + H(+) = 5-amino-1-(5-phospho-D-ribosyl)imidazole-4-carboxylate [RHEA:13193]

Sub-pathway: 5-amino-1-(5-phospho-D-ribosyl)imidazole-4-carboxamide from 5-amino-1-(5-phospho-D-ribosyl)imidazole-4-carboxylate
Step 1 of 2: phosphoribosylaminoimidazolesuccinocarboxamide synthase (EC 6.3.2.6). Genes: purC (Weevi_1617, F0NZG8)
  5-amino-1-(5-phospho-D-ribosyl)imidazole-4-carboxylate + L-aspartate + ATP = (2S)-2-[5-amino-1-(5-phospho-beta-D-ribosyl)imidazole-4-carboxamido]succinate + ADP + phosphate + 2 H(+) [RHEA:22628]
Step 2 of 2: adenylosuccinate lyase (EC 4.3.2.2). Genes: Weevi_0027 (F0P2E3)
  (2S)-2-[5-amino-1-(5-phospho-beta-D-ribosyl)imidazole-4-carboxamido]succinate = 5-amino-1-(5-phospho-beta-D-ribosyl)imidazole-4-carboxamide + fumarate [RHEA:23920]
  N(6)-(1,2-dicarboxyethyl)-AMP = fumarate + AMP [RHEA:16853]
